# Mismatch repair - Chiloscyllium punctatum (brownbanded bambooshark)
KEGG pathway cpun03430
Organism: Chiloscyllium punctatum (brownbanded bambooshark) (Eukaryotes > Animals > other Vertebrates > Cartilaginous fishes)
Projected from a reference pathway through KEGG orthologs, so not all of it need apply to this organism.
Class: Genetic Information Processing > Replication and repair

DNA mismatch repair (MMR) is a highly conserved biological pathway that plays a key role in maintaining genomic stability. MMR corrects DNA mismatches generated during DNA replication, thereby preventing mutations from becoming permanent in dividing cells. MMR also suppresses homologous recombination and was recently shown to play a role in DNA damage signaling. Defects in MMR are associated with genome-wide instability, predisposition to certain types of cancer including HNPCC, resistance to certain chemotherapeutic agents, and abnormalities in meiosis and sterility in mammalian systems. The Escherichia coli MMR pathway has been extensively studied and is well characterized. In E. coli, the mismatch-activated MutS-MutL-ATP complex licenses MutH to incise the nearest unmethylated GATC sequence. UvrD and an exonuclease generate a gap. This gap is filled by pol III and DNA ligase. The GATC sites are then methylated by Dam. Several human MMR proteins have been identified based on their homology to E. coli MMR proteins. These include human homologs of MutS and MutL. Although E. coli MutS and MutL proteins are homodimers, human MutS and MutL homologs are heterodimers. The role of hemimethylated dGATC sites as a signal for strand discrimination is not conserved from E. coli to human. Human MMR is presumed to be nick-directed in vivo, and is thought to discriminate daughter and template strands using a strand-specific nick.

## Genes
* pold1 (140489322): DNA polymerase delta subunit 1 [K02327; EC 2.7.7.7]
* pold2 (140459683): DNA polymerase delta subunit 2 [K02328]
* ssbp1 (140492184): single-strand DNA-binding protein [K03111]
* pold3 (140481084): DNA polymerase delta subunit 3 [K03504]
* pold4 (140468504): DNA polymerase delta subunit 4 [K03505]
* pcna (140459638): proliferating cell nuclear antigen [K04802]
* rpa1 (140491579): replication factor A1 [K07466]
* mlh1 (140477353): DNA mismatch repair protein MLH1 [K08734]
* msh2 (140482883): DNA mismatch repair protein MSH2 [K08735]
* msh3 (140483774): DNA mismatch repair protein MSH3 [K08736]
* msh6 (140482881): DNA mismatch repair protein MSH6 [K08737]
* mlh3 (140475898): DNA mismatch repair protein MLH3 [K08739]
* rpa3 (140480495): replication factor A3 [K10740]
* rfc1 (140475704): replication factor C subunit 1 [K10754]
* rfc4 (140478671): replication factor C subunit 2/4 [K10755]
* rfc2 (140491322): replication factor C subunit 2/4 [K10755]
* rfc3 (140481283): replication factor C subunit 3/5 [K10756]
* rfc5 (140487902): replication factor C subunit 3/5 [K10756]
* pms2 (140464568): DNA mismatch repair protein PMS2 [K10858]
